L-histidine biosynthesis in Pantoea cypripedii

Class: Amino-acid biosynthesis. Proteins placed by automatic annotation (unreviewed entries).

Sub-pathway: L-histidine from 5-phospho-alpha-D-ribose 1-diphosphate
Step 1 of 9: ATP phosphoribosyltransferase (EC 2.4.2.17). Genes: hisG (HA50_12535, A0A1X1EWI2)
  1-(5-phospho-beta-D-ribosyl)-ATP + diphosphate = 5-phospho-alpha-D-ribose 1-diphosphate + ATP [RHEA:18473]
Step 3 of 9: phosphoribosyl-AMP cyclohydrolase (EC 3.5.4.19); phosphoribosyl-ATP diphosphatase (EC 3.6.1.31). Genes: hisI (HA50_12570, A0A1X1EVW8)
  1-(5-phospho-beta-D-ribosyl)-5'-AMP + H2O = 1-(5-phospho-beta-D-ribosyl)-5-[(5-phospho-beta-D-ribosylamino)methylideneamino]imidazole-4-carboxamide [RHEA:20049]
  1-(5-phospho-beta-D-ribosyl)-ATP + H2O = 1-(5-phospho-beta-D-ribosyl)-5'-AMP + diphosphate + H(+) [RHEA:22828]
Step 4 of 9: 1-(5-phosphoribosyl)-5-[(5-phosphoribosylamino)methylideneamino]imidazole-4-carboxamide isomerase (EC 5.3.1.16). Genes: hisA (HA50_12560, A0A1X1EVS7)
  1-(5-phospho-beta-D-ribosyl)-5-[(5-phospho-beta-D-ribosylamino)methylideneamino]imidazole-4-carboxamide = 5-[(5-phospho-1-deoxy-D-ribulos-1-ylimino)methylamino]-1-(5-phospho-beta-D-ribosyl)imidazole-4-carboxamide [RHEA:15469]
Step 5 of 9: imidazole glycerol-phosphate synthase (EC 4.3.2.10). Genes: hisF (HA50_12565, A0A1X1EW29)
  5-[(5-phospho-1-deoxy-D-ribulos-1-ylimino)methylamino]-1-(5-phospho-beta-D-ribosyl)imidazole-4-carboxamide + L-glutamine = D-erythro-1-(imidazol-4-yl)glycerol 3-phosphate + 5-amino-1-(5-phospho-beta-D-ribosyl)imidazole-4-carboxamide + L-glutamate + H(+) [RHEA:24793]
Step 5 of 9: imidazole glycerol-phosphate synthase (EC 4.3.2.10); glutaminase (EC 3.5.1.2). Genes: hisH (HA50_12555, A0A1X1EVS4)
  5-[(5-phospho-1-deoxy-D-ribulos-1-ylimino)methylamino]-1-(5-phospho-beta-D-ribosyl)imidazole-4-carboxamide + L-glutamine = D-erythro-1-(imidazol-4-yl)glycerol 3-phosphate + 5-amino-1-(5-phospho-beta-D-ribosyl)imidazole-4-carboxamide + L-glutamate + H(+) [RHEA:24793]
  L-glutamine + H2O = L-glutamate + NH4(+) [RHEA:15889]
Step 6 of 9: imidazoleglycerol-phosphate dehydratase (EC 4.2.1.19); histidinol-phosphatase (EC 3.1.3.15). Genes: hisB (HA50_12550, A0A1X1EVW7)
  D-erythro-1-(imidazol-4-yl)glycerol 3-phosphate = 3-(imidazol-4-yl)-2-oxopropyl phosphate + H2O [RHEA:11040]
  L-histidinol phosphate + H2O = L-histidinol + phosphate [RHEA:14465]
Step 7 of 9: histidinol-phosphate transaminase (EC 2.6.1.9). Genes: hisC (HA50_12545, A0A1X1EW36)
  L-histidinol phosphate + 2-oxoglutarate = 3-(imidazol-4-yl)-2-oxopropyl phosphate + L-glutamate [RHEA:23744]
Step 9 of 9: histidinol dehydrogenase (EC 1.1.1.23). Genes: HA50_24060 (A0A1X1ELG6), HA50_24710 (A0A1X1EN19), hisD (HA50_12540, A0A1X1EVS9)
  L-histidinol + 2 NAD(+) + H2O = L-histidine + 2 NADH + 3 H(+) [RHEA:20641]
